One subsystem of Flavobacterium_frigidarium_A3_bc50_testmultiplegenomes (TheMEMOLab/SalmonMicrobialGenomeAtlas_SMGA), a genome-scale metabolic model of Flavobacterium frigidarium: 33 reactions and 25 genes.

reaction | equation | compartment | EC | gene rule | PMID
N-Acetyl-D-glucosamine(anhydrous)N-Acetylmuramyl-tripeptide amidase | N-Acetyl-D-glucosamine(anhydrous)N-Acetylmuramyl-tripeptide + H2O -> L-alanine-D-glutamate-meso-2,6-diaminoheptanedioate + N-Acetyl-D-glucosamine(anhydrous)N-Acetylmuramic acid | cytosol | - | Flavobacterium_frigidarium_A3_bc50__testmultiplegenomes.RAST.CDS.1431 or Flavobacterium_frigidarium_A3_bc50__testmultiplegenomes.RAST.CDS.1088 or Flavobacterium_frigidarium_A3_bc50__testmultiplegenomes.RAST.CDS.1432 | -
L-alanyl-gamma-glutamate epimerase | L-alanine-D-glutamate <-> L-alanine-L-glutamate | cytosol | 5.1.1.20 | Flavobacterium_frigidarium_A3_bc50__testmultiplegenomes.RAST.CDS.2668 | -
anhydrous-N-Acetylmuramyl-tripeptide amidase | 1,6-anhydrous-N-Acetylmuramyl-tripeptide + H2O -> L-alanine-D-glutamate-meso-2,6-diaminoheptanedioate + 1,6-anhydrous-N-Acetylmuramate | cytosol | - | Flavobacterium_frigidarium_A3_bc50__testmultiplegenomes.RAST.CDS.1088 or Flavobacterium_frigidarium_A3_bc50__testmultiplegenomes.RAST.CDS.1432 or Flavobacterium_frigidarium_A3_bc50__testmultiplegenomes.RAST.CDS.1431 | -
1,6-anhydrous-N-Acetylmuramate kinase | 1,6-anhydrous-N-Acetylmuramate + ATP + H2O -> N-acetylmuramate 6-phosphate + ADP + H+ | cytosol | - | Flavobacterium_frigidarium_A3_bc50__testmultiplegenomes.RAST.CDS.678 | -
N-acetylmuramate 6-phosphate hydrolase | N-acetylmuramate 6-phosphate + H2O -> N-acetyl-D-glucosamine 6-phosphate(2-) + D-lactate | cytosol | 4.2.1.126 | Flavobacterium_frigidarium_A3_bc50__testmultiplegenomes.RAST.CDS.1105 | -
anhydrous-N-Acetylmuramyl-tetrapeptide amidase | 1,6-anhydrous-N-Acetylmuramyl-tetrapeptide + H2O -> L-alanine-D-glutamate-meso-2,6-diaminoheptanedioate-D-alanine + 1,6-anhydrous-N-Acetylmuramate | cytosol | - | Flavobacterium_frigidarium_A3_bc50__testmultiplegenomes.RAST.CDS.1432 or Flavobacterium_frigidarium_A3_bc50__testmultiplegenomes.RAST.CDS.1088 or Flavobacterium_frigidarium_A3_bc50__testmultiplegenomes.RAST.CDS.1431 | -
glucosamine-1-phosphate N-acetyltransferase | Acetyl-CoA + D-Glucosamine 1-phosphate -> N-Acetyl-D-glucosamine 1-phosphate + CoA + H+ | cytosol | 2.3.1.157, 2.3.1.4 | - | -
murein D,D-carboxypeptidase (murein5px4p) (periplasm) | H2O + two disacharide linked murein units, pentapeptide crosslinked tetrapeptide (A2pm->D-ala) (middle of chain) <-> D-alanine + two disacharide linked murein units, tetrapeptide corsslinked tetrapeptide (A2pm->D-ala) (middle of chain) | cytosol | - | Flavobacterium_frigidarium_A3_bc50__testmultiplegenomes.RAST.CDS.2032 or Flavobacterium_frigidarium_A3_bc50__testmultiplegenomes.RAST.CDS.1852 | -
murein D,D-carboxypeptidase (murein5p4p) (periplasm) | H2O + two linked disacharide pentapeptide and tetrapeptide murein units (uncrosslinked, middle of chain) <-> D-alanine + two linked disacharide tetrapeptide murein units (uncrosslinked, middle of chain) | cytosol | - | Flavobacterium_frigidarium_A3_bc50__testmultiplegenomes.RAST.CDS.2032 or Flavobacterium_frigidarium_A3_bc50__testmultiplegenomes.RAST.CDS.1852 | -
murein D,D-endopeptidase (murein4px4px4p) (periplasm) | H2O + three disacharide linked murein units (tetrapeptide crosslinked tetrapeptide (A2pm->D-ala) & tetrapeptide corsslinked tetrapepti... <Preview truncated at 128 characters> <-> three disacharide linked murein units (tetrapeptide crosslinked tetrapeptide (A2pm->D-ala), one uncrosslinked tetrapaptide) (mid... <Preview truncated at 128 characters> | cytosol | - | Flavobacterium_frigidarium_A3_bc50__testmultiplegenomes.RAST.CDS.2032 or Flavobacterium_frigidarium_A3_bc50__testmultiplegenomes.RAST.CDS.1852 | -
phosphoglucosamine mutase | D-Glucosamine 1-phosphate <-> D-Glucosamine 6-phosphate | cytosol | 5.4.2.10 | Flavobacterium_frigidarium_A3_bc50__testmultiplegenomes.RAST.CDS.1745 or Flavobacterium_frigidarium_A3_bc50__testmultiplegenomes.RAST.CDS.1601 | -
Polyglycerol-phosphate alpha-glucosyltransferase | Prenol-45n teichoic acid + 45 UDPglucose <-> 45 H+ + Prenol-45n teichoic acid-glucose substituted + 45 UDP | cytosol | - | Flavobacterium_frigidarium_A3_bc50__testmultiplegenomes.RAST.CDS.2447 | -
DTDP-4-Dehydrorhamnose 3, 5-Epimerase | dTDP-4-dehydro-6-deoxy-alpha-D-glucose(2-) -> dTDP-4-dehydro-6-deoxy-L-mannose(2-) | cytosol | 5.1.3.13 | Flavobacterium_frigidarium_A3_bc50__testmultiplegenomes.RAST.CDS.776 | -
dTDP-6-deoxy-L-mannose:NADP+ 4-oxidoreductase | GDP-L-rhamnose + NADP+ <-> GDP-4-oxo-L-rhamnose + H+ + NADPH | cytosol | - | Flavobacterium_frigidarium_A3_bc50__testmultiplegenomes.RAST.CDS.777 | -
Myristoyl-lipoteichoic acid synthesis n=24 linked glucose substituted | Myristoyllipoteichoic acid (n=24), linked, unsubstituted + 24 UDPglucose <-> 24 H+ + Myristoyllipoteichoic acid (n=24), linked, glucose substituted + 24 UDP | cytosol | - | Flavobacterium_frigidarium_A3_bc50__testmultiplegenomes.RAST.CDS.2447 | -
Palmitoyl-lipoteichoic acid synthesis n=24 linked glucose substituted | Palmitoyllipoteichoic acid (n=24), linked, unsubstituted + 24 UDPglucose <-> 24 H+ + Palmitoyllipoteichoic acid (n=24), linked, glucose substituted + 24 UDP | cytosol | - | Flavobacterium_frigidarium_A3_bc50__testmultiplegenomes.RAST.CDS.2447 | -
Stearoyl-lipoteichoic acsd synthesis n=24 linked glucose substituted | Stearoyllipoteichoic acid (n=24), linked, unsubstituted + 24 UDPglucose <-> 24 H+ + Stearoyllipoteichoic acid (n=24), linked, glucose substituted + 24 UDP | cytosol | - | Flavobacterium_frigidarium_A3_bc50__testmultiplegenomes.RAST.CDS.2447 | -
Isotetradecanoyl-lipoteichoic acid synthesis n=24 linked glucose substituted | Isotetradecanoyllipoteichoic acid (n=24), linked, unsubstituted + 24 UDPglucose <-> 24 H+ + Isotetradecanoyllipoteichoic acid (n=24), linked, glucose substituted + 24 UDP | cytosol | - | Flavobacterium_frigidarium_A3_bc50__testmultiplegenomes.RAST.CDS.2447 | -
Isohexadecanoyl-lipoteichoic acid synthesis n=24 linked glucose substituted | Isohexadecanoyllipoteichoic acid (n=24), linked, unsubstituted + 24 UDPglucose <-> 24 H+ + Isohexadecanoyllipoteichoic acid (n=24), linked, glucose substituted + 24 UDP | cytosol | - | Flavobacterium_frigidarium_A3_bc50__testmultiplegenomes.RAST.CDS.2447 | -
UDP-N-acetylmuramoyl-L-alanyl-D-glutamyl-L-lysine:alanyl-D-alanine | D-Alanyl-D-alanine + ATP + UDP-N-acetylmuramoyl-L-alanyl-gamma-D-glutamyl-L-lysine <-> ADP + H+ + phosphate + UDP-N-acetylmuramoyl-L-alanyl-gamma-D-glutamyl-L-lysyl-D-alanyl-D-alanine | cytosol | - | Flavobacterium_frigidarium_A3_bc50__testmultiplegenomes.RAST.CDS.368 or Flavobacterium_frigidarium_A3_bc50__testmultiplegenomes.RAST.CDS.664 | -
phospho-N-acetylmuramoyl-pentapeptide-transferase (gamma-glutamate) | UDP-N-acetylmuramoyl-L-alanyl-gamma-D-glutamyl-L-lysyl-D-alanyl-D-alanine + Undecaprenyl phosphate -> Undecaprenyl-diphospho-N-acetylmuramoyl-L-alanyl-gamma-D-glutamyl-L-lysyl-D-alanyl-D-alanine + UMP | cytosol | 2.7.8.13 | Flavobacterium_frigidarium_A3_bc50__testmultiplegenomes.RAST.CDS.2894 | -
UDP-N-acetylglucosamine-N-acetylmuramyl-(pentapeptide)pyrophosphoryl-undecaprenol N-acetylglucosamine transferase | Undecaprenyl-diphospho-N-acetylmuramoyl-L-alanyl-gamma-D-glutamyl-L-lysyl-D-alanyl-D-alanine + UDP-N-acetyl-alpha-D-glucosamine(2-) -> H+ + Undecaprenyl-diphospho-N-acetylmuramoyl-(N-acetylglucosamine)-L-alanyl-gamma-D-glutamyl-L-lysyl-D-alanyl-D-alanine + UDP | cytosol | 2.4.1.227 | Flavobacterium_frigidarium_A3_bc50__testmultiplegenomes.RAST.CDS.2891 or Flavobacterium_frigidarium_A3_bc50__testmultiplegenomes.RAST.CDS.3155 | -
UDP-N-acetylenolpyruvoylglucosamine reductase | H+ + NADPH + UDP-N-acetyl-3-O-(1-carboxyvinyl)-D-glucosamine -> NADP+ + UDP-N-acetylmuramate | cytosol | 1.3.1.98 | Flavobacterium_frigidarium_A3_bc50__testmultiplegenomes.RAST.CDS.869 | -
UDP-N-acetylmuramoyl-L-alanine synthetase | L-alanine + ATP + UDP-N-acetylmuramate -> ADP + H+ + phosphate + UDP-N-acetylmuramoyl-L-alanine | cytosol | 6.3.2.8 | Flavobacterium_frigidarium_A3_bc50__testmultiplegenomes.RAST.CDS.2890 | -
UDP-N-acetylmuramoyl-L-alanyl-D-glutamate synthetase | ATP + D-Glutamate + UDP-N-acetylmuramoyl-L-alanine -> ADP + H+ + phosphate + UDP-N-acetylmuramoyl-L-alanyl-D-glutamate | cytosol | 6.3.2.9 | Flavobacterium_frigidarium_A3_bc50__testmultiplegenomes.RAST.CDS.2893 | -
UDP-N-acetylmuramoyl-L-alanyl-D-glutamyl-meso-2,6-diaminopimelate synthetase | meso-2,6-Diaminoheptanedioate + ATP + UDP-N-acetylmuramoyl-L-alanyl-D-glutamate -> ADP + H+ + phosphate + UDP-N-acetylmuramoyl-L-alanyl-D-gamma-glutamyl-meso-2,6-diaminopimelate | cytosol | 6.3.2.13 | Flavobacterium_frigidarium_A3_bc50__testmultiplegenomes.RAST.CDS.2895 | -
UDP-N-acetylmuramoyl-L-alanyl-D-glutamyl-meso-2,6-diaminopimeloyl-D-alanyl-D-alanine synthetase | D-Alanyl-D-alanine + ATP + UDP-N-acetylmuramoyl-L-alanyl-D-gamma-glutamyl-meso-2,6-diaminopimelate -> ADP + H+ + phosphate + UDP-N-acetylmuramoyl-L-alanyl-D-glutamyl-meso-2,6-diaminopimeloyl-D-alanyl-D-alanine | cytosol | 6.3.2.10 | Flavobacterium_frigidarium_A3_bc50__testmultiplegenomes.RAST.CDS.368 or Flavobacterium_frigidarium_A3_bc50__testmultiplegenomes.RAST.CDS.664 | -
phospho-N-acetylmuramoyl-pentapeptide-transferase (meso-2,6-diaminopimelate) | Undecaprenyl phosphate + UDP-N-acetylmuramoyl-L-alanyl-D-glutamyl-meso-2,6-diaminopimeloyl-D-alanyl-D-alanine -> Undecaprenyl-diphospho-N-acetylmuramoyl-L-alanyl-D-glutamyl-meso-2,6-diaminopimeloyl-D-alanyl-D-alanine + UMP | cytosol | 2.7.8.13 | Flavobacterium_frigidarium_A3_bc50__testmultiplegenomes.RAST.CDS.2894 | -
UDP-N-acetylglucosamine-N-acetylmuramyl-(pentapeptide)pyrophosphoryl-undecaprenol N-acetylglucosamine transferase | UDP-N-acetyl-alpha-D-glucosamine(2-) + Undecaprenyl-diphospho-N-acetylmuramoyl-L-alanyl-D-glutamyl-meso-2,6-diaminopimeloyl-D-alanyl-D-alanine -> H+ + Undecaprenyl-diphospho-N-acetylmuramoyl-(N-acetylglucosamine)-L-ala-D-glu-meso-2,6-diaminopimeloyl-D-ala-D-ala + UDP | cytosol | 2.4.1.227 | Flavobacterium_frigidarium_A3_bc50__testmultiplegenomes.RAST.CDS.3155 or Flavobacterium_frigidarium_A3_bc50__testmultiplegenomes.RAST.CDS.2891 | -
Peptidoglycan subunit synthesis | Peptidoglycan polymer (n-1 subunits) + H+ + Undecaprenyl-diphospho-N-acetylmuramoyl-(N-acetylglucosamine)-L-ala-D-glu-meso-2,6-diaminopimeloyl-D-ala-D-ala -> Peptidoglycan polymer (n subunits) + CO2 + Undecaprenyl diphosphate | cytosol | - | - | -
undecaprenyl-diphosphatase | H2O + Undecaprenyl diphosphate -> H+ + phosphate + Undecaprenyl phosphate | cytosol | - | Flavobacterium_frigidarium_A3_bc50__testmultiplegenomes.RAST.CDS.3194 | -
UDP-N-acetylmuramoyl-L-alanyl-D-gamma-glutamyl-meso-2,6-diaminopimelate-D-alanine L,D-carboxypeptidase | H2O + UDP-N-acetylmuramoyl-L-alanyl-D-gamma-glutamyl-meso-2,6-diaminopimelate-D-alanine -> D-alanine + UDP-N-acetylmuramoyl-L-alanyl-D-gamma-glutamyl-meso-2,6-diaminopimelate | cytosol | - | Flavobacterium_frigidarium_A3_bc50__testmultiplegenomes.RAST.CDS.62 | -
URFGTT | 2-Octaprenyl-6-methoxy-1,4-benzoquinone + S-Adenosyl-L-methionine -> 2-Octaprenyl-3-methyl-6-methoxy-1,4-benzoquinone + S-Adenosyl-L-homocysteine + H+ | cytosol | 2.1.1.163, 2.1.1.201 | Flavobacterium_frigidarium_A3_bc50__testmultiplegenomes.RAST.CDS.591 | -

Genes: Flavobacterium_frigidarium_A3_bc50__testmultiplegenomes.RAST.CDS.1105, Flavobacterium_frigidarium_A3_bc50__testmultiplegenomes.RAST.CDS.1431, Flavobacterium_frigidarium_A3_bc50__testmultiplegenomes.RAST.CDS.1088, Flavobacterium_frigidarium_A3_bc50__testmultiplegenomes.RAST.CDS.1432, Flavobacterium_frigidarium_A3_bc50__testmultiplegenomes.RAST.CDS.2668, Flavobacterium_frigidarium_A3_bc50__testmultiplegenomes.RAST.CDS.678, Flavobacterium_frigidarium_A3_bc50__testmultiplegenomes.RAST.CDS.2032, Flavobacterium_frigidarium_A3_bc50__testmultiplegenomes.RAST.CDS.1852, Flavobacterium_frigidarium_A3_bc50__testmultiplegenomes.RAST.CDS.2894, Flavobacterium_frigidarium_A3_bc50__testmultiplegenomes.RAST.CDS.1745, Flavobacterium_frigidarium_A3_bc50__testmultiplegenomes.RAST.CDS.1601, Flavobacterium_frigidarium_A3_bc50__testmultiplegenomes.RAST.CDS.2447, Flavobacterium_frigidarium_A3_bc50__testmultiplegenomes.RAST.CDS.776, Flavobacterium_frigidarium_A3_bc50__testmultiplegenomes.RAST.CDS.777, Flavobacterium_frigidarium_A3_bc50__testmultiplegenomes.RAST.CDS.2895, Flavobacterium_frigidarium_A3_bc50__testmultiplegenomes.RAST.CDS.368, Flavobacterium_frigidarium_A3_bc50__testmultiplegenomes.RAST.CDS.664, Flavobacterium_frigidarium_A3_bc50__testmultiplegenomes.RAST.CDS.2891, Flavobacterium_frigidarium_A3_bc50__testmultiplegenomes.RAST.CDS.3155, Flavobacterium_frigidarium_A3_bc50__testmultiplegenomes.RAST.CDS.2893, Flavobacterium_frigidarium_A3_bc50__testmultiplegenomes.RAST.CDS.2890, Flavobacterium_frigidarium_A3_bc50__testmultiplegenomes.RAST.CDS.869, Flavobacterium_frigidarium_A3_bc50__testmultiplegenomes.RAST.CDS.3194, Flavobacterium_frigidarium_A3_bc50__testmultiplegenomes.RAST.CDS.62, Flavobacterium_frigidarium_A3_bc50__testmultiplegenomes.RAST.CDS.591

Subsystem: Cell wall biosynthesis